Protein sumoylation in Schistosoma mattheei

Class: Protein modification. Proteins placed by automatic annotation (unreviewed entries).

Other members. Genes: SMTD_LOCUS17469 (A0A3P8FWF1)
